Reactions with no subsystem in Pseudomonas aestusnigri VGXO14
Subsystem of EMBL GEMs Pseudomonas aestusnigri VGXO14, a genome-scale metabolic model of Pseudomonas aestusnigri VGXO14. It holds 19 reactions and 16 genes.

1. Alcohol dehydrogenase (propanol), EC 1.1.1.202
   Nicotinamide adenine dinucleotide + 1-Propanol <=> H+ + Nicotinamide adenine dinucleotide - reduced + Propanal  (cytosol)
   Genes: WP_088276040.1 or ercA [WP_088276808_1]

2. Arsenate reductase (thioredoxin), EC 1.20.4.4
   Arsenate + Reduced thioredoxin => Arsenite + H2O + Oxidized thioredoxin  (cytosol)
   Genes: WP_088276328.1

3. Cysteine lyase (nadph)
   L-Cysteine + H+ + Nicotinamide adenine dinucleotide phosphate - reduced => L-Alanine + Hydrogen sulfide + Nicotinamide adenine dinucleotide phosphate  (cytosol)
   Genes: WP_088275371.1

4. Biomass reaction
   0.000215957 10-Formyltetrahydrofolate + 0.497466 L-Alanine + 0.000215957 S-Adenosyl-L-methionine + 0.286451 L-Arginine + 0.233442 L-Asparagine + 0.233442 L-Aspartate + 52.4155 ATP + 0.00504062 Calcium + 0.00504062 Chloride + 0.000557809 Coenzyme A + 9.68419e-05 Co2+ + 0.129292 CTP + 0.000686609 Cu2+ + 0.0886878 L-Cysteine + 0.0253397 DATP + 0.0261638 DCTP + 0.0261638 DGTP + 0.0253397 DTTP + 0.000215957 Flavin adenine dinucleotide oxidized + 0.00650293 Fe2+ + 0.00756142 Fe3+ + 0.254849 L-Glutamine + 0.254849 L-Glutamate + 0.59329 Glycine + 0.208303 GTP + 47.0666 H2O + 0.0917461 L-Histidine + 0.281354 L-Isoleucine + 0.189029 Potassium + 0.436303 L-Leucine + 0.332324 L-Lysine + 0.148832 L-Methionine + 0.00840103 Magnesium + 0.000215957 5,10-Methylenetetrahydrofolate + 0.000669178 Mn2+ + 9.68419e-05 Menaquinol 8 + 0.00177318 Nicotinamide adenine dinucleotide + 0.000432883 Nicotinamide adenine dinucleotide phosphate + 0.179414 L-Phenylalanine + 0.214074 L-Proline + 0.000215957 Pyridoxal 5'-phosphate + 0.000215957 Riboflavin + 0.208977 L-Serine + 0.004201 Sulfate + 0.000215957 5,6,7,8-Tetrahydrofolate + 0.000215957 Thiamine diphosphate + 0.245675 L-Threonine + 0.0550478 L-Tryptophan + 0.133541 L-Tyrosine + 0.0968419 Undecaprenyl-diphospho-N-acetylmuramoyl-(N-acetylglucosamine)-L-ala-D-glu-meso-2,6-diaminopimeloyl-D-ala-D-ala + 0.139553 UTP + 0.409798 L-Valine + 0.000330231 Zinc => 52.2462 ADP + 52.2462 H+ + 52.242 Phosphate + 0.749462 Diphosphate  (cytosol)

5. CYSS2, EC 2.5.1.47
   O-Acetyl-L-serine + Thiosulfate => Acetate + S-Sulfo-L-cysteine  (cytosol)
   Genes: WP_088273360.1

6. 3 hydroxyacyl CoA dehydratase  3 hydroxydodecanoyl CoA
   (S)-3-Hydroxydodecanoyl-CoA <=> H2O + Trans Dodec 2 enoyl CoA  (cytosol)
   Genes: WP_088273331.1

7. NAD(P)H-flavin oxidoreductase, EC 1.5.1.39
   Reduced FMN + Nicotinamide adenine dinucleotide phosphate => FMN + H+ + Nicotinamide adenine dinucleotide phosphate - reduced  (cytosol)
   Genes: WP_088277296.1

8. Glutaredoxin reductase, EC 1.8.4.2
   Glutaredoxin (oxidized) + 2 Reduced glutathione => Glutaredoxin (reduced) + Oxidized glutathione  (cytosol)
   Genes: grxD [WP_088273791_1] or WP_088276185.1

9. 3-ketoacyl-CoA thiolase, EC 2.3.1.9
   3-Oxohexanoyl-CoA + Coenzyme A => Acetyl-CoA + Butanoyl-CoA  (cytosol)
   Genes: WP_088274677.1 or WP_088274961.1 or WP_088276513.1

10. Hydroxymethylglutaryl CoA synthase (ir), EC 2.3.3.10
   Acetoacetyl-CoA + Acetyl-CoA + H2O => Coenzyme A + H+ + Hydroxymethylglutaryl CoA  (cytosol)

11. 3-ketoacyl-CoA thiolase, EC 2.3.1.9
   3-Oxooctanoyl-CoA + Coenzyme A => Acetyl-CoA + Hexanoyl-CoA (n-C6:0CoA)  (cytosol)
   Genes: WP_088274961.1 or WP_088276513.1

12. 3-ketoacyl-CoA thiolase, EC 2.3.1.9
   3-Oxodecanoyl-CoA + Coenzyme A => Acetyl-CoA + Octanoyl-CoA (n-C8:0CoA)  (cytosol)
   Genes: WP_088274961.1 or WP_088276513.1

13. 3-ketoacyl-CoA thiolase, EC 2.3.1.9
   3-Oxododecanoyl-CoA + Coenzyme A => Acetyl-CoA + Decanoyl-CoA (n-C10:0CoA)  (cytosol)
   Genes: WP_088274961.1 or WP_088276513.1

14. 3-ketoacyl-CoA thiolase, EC 2.3.1.9
   3-Oxotetradecanoyl-CoA + Coenzyme A => Acetyl-CoA + Dodecanoyl-CoA (n-C12:0CoA)  (cytosol)
   Genes: WP_088274961.1 or WP_088276513.1

15. 3-ketoacyl-CoA thiolase, EC 2.3.1.9
   3-Oxohexadecanoyl-CoA + Coenzyme A => Acetyl-CoA + Tetradecanoyl-CoA (n-C14:0CoA)  (cytosol)
   Genes: WP_088274961.1 or WP_088276513.1

16. OP4ENH3, EC 4.2.1.80
   H2O + 2-Oxopent-4-enoate => 4-Hydroxy-2-oxopentanoate  (cytosol)
   Genes: dmpE [WP_088277031_1]

17. HOPNTAL3, EC 4.1.3.39
   4-Hydroxy-2-oxopentanoate => Acetaldehyde + Pyruvate  (cytosol)
   Genes: WP_088277035.1

18. Alcohol dehydrogenase (ethanol, NADP), EC 1.1.1.71
   Acetaldehyde + H+ + Nicotinamide adenine dinucleotide phosphate - reduced => Ethanol + Nicotinamide adenine dinucleotide phosphate  (cytosol)
   Genes: WP_088273777.1

19. L-alanine dehydrogenase, EC 1.4.1.1
   H+ + Nicotinamide adenine dinucleotide - reduced + Ammonium + Pyruvate => L-Alanine + H2O + Nicotinamide adenine dinucleotide  (cytosol)
   Genes: WP_088274449.1

Genes: WP_088274449.1, WP_088273777.1, WP_088276040.1, ercA, WP_088276328.1, WP_088275371.1, WP_088273360.1, WP_088273331.1, WP_088277296.1, grxD, WP_088276185.1, WP_088277035.1, WP_088274677.1, WP_088274961.1, WP_088276513.1, dmpE